Protein translocation > chloroplast > outer envelope TOC translocation system > regulatory kinase (KOG1)
Physcomitrium patens, MapMan bin assignment (MapMan store resource 542)

Identifier: 23.1.2.6
Parent bin: Protein translocation > chloroplast > outer envelope TOC translocation system

Genes assigned to this bin (1):
- pp3c19_20230v3.1
